Ascorbate and aldarate metabolism - Providencia stuartii MRSN 2154
KEGG pathway psi00053
Organism: Providencia stuartii MRSN 2154 (Prokaryotes > Bacteria > Enterobacteria > Providencia)
Genes are placed on KEGG's reference pathway by orthology. The organism may not use every step.
Class: Metabolism > Carbohydrate metabolism

## UDP-GlcA/GalA biosynthesis, UDP-Glc => UDP-GlcA => UDP-GalA (module M00999, complete in this genome)
Step 1: UDP-glucose => UDP-glucuronate. UDP-glucose + H2O + 2 NAD+ <=> UDP-glucuronate + 2 NADH + 2 H+ (R00286, EC 1.1.1.22). Catalysed by UDPglucose 6-dehydrogenase: S70_06185, S70_10665, S70_10940.
Step 2: UDP-glucuronate <=> UDP-D-galacturonate (R01385, EC 5.1.3.6). Catalysed by UDP-glucuronate 4-epimerase: S70_10660, S70_10955.

## Further reactions
  Ascorbate => L-Ascorbate 6-phosphate. Protein N(pi)-phospho-L-histidine + Ascorbate <=> Protein histidine + L-Ascorbate 6-phosphate (R07671, EC 2.7.1.194). Catalysed by ascorbate PTS system EIIA or EIIAB component: S70_19110; ascorbate PTS system EIIB component: S70_19105; ascorbate PTS system EIIC component: S70_19100.
  D-Galactaro-1,4-lactone <=> 5-Dehydro-4-deoxy-D-glucarate (R10847, EC 5.5.1.27). Catalysed by D-galactarolactone cycloisomerase: S70_13550.
  3-Dehydro-L-gulonate => 3-Dehydro-L-gulonate 6-phosphate. 3-Dehydro-L-gulonate + ATP <=> 3-Dehydro-L-gulonate 6-phosphate + ADP (R07127, EC 2.7.1.53). Catalysed by L-xylulokinase: S70_09960.

## Compounds on the reference map, across all species
Pyruvate; 2-Oxoglutarate; UDP-glucose; Ascorbate; GDP-mannose; myo-Inositol; UDP-glucuronate; D-Glucuronate; D-Arabinose; D-Xylulose 5-phosphate; L-Arabinose; D-Galacturonate; 2,5-Dioxopentanoate; L-Arabinonate; D-Tagaturonate; UDP-D-galacturonate; 3-Dehydro-L-gulonate; D-Arabinono-1,4-lactone; 5-Dehydro-4-deoxy-D-glucarate; 2-Dehydro-3-deoxy-L-arabinonate; L-Gulonate; D-Glucarate; D-Arabinonate; D-Galactarate; L-Gulono-1,4-lactone; Monodehydroascorbate; L-Ribulose 5-phosphate; L-Arabinono-1,4-lactone; L-Galactono-1,4-lactone; 2-Hydroxy-3-oxopropanoate; Threonate; L-Galactose; GDP-L-galactose; D-Glucuronolactone; beta-D-Glucuronoside; 3-Dehydro-L-threonate; L-xylo-Hexulonolactone; L-Xylulose 5-phosphate; 2-Dehydro-3-deoxy-D-xylonate; 2-Dehydro-3-deoxy-D-glucarate; 1-Phospho-alpha-D-galacturonate; (4R,5S)-4,5,6-Trihydroxy-2,3-dioxohexanoate; D-Glucuronate 1-phosphate; L-Xylonate; L-Lyxonate; Dehydroascorbate; Dehydro-D-arabinono-1,4-lactone; 3-Dehydro-L-gulonate 6-phosphate; L-Gulose; L-Gulose 1-phosphate; GDP-L-gulose; beta-L-Galactose 1-phosphate; L-Galactonate; L-Ascorbate 6-phosphate; D-Galactaro-1,5-lactone; D-Galactaro-1,4-lactone; L-Galactono-1,5-lactone

## Modules complete in this genome
  UDP-GlcA/GalA biosynthesis, UDP-Glc => UDP-GlcA => UDP-GalA (M00999)

## Related pathways
  Citrate cycle (TCA cycle); Pentose and glucuronate interconversions; Fructose and mannose metabolism; Amino sugar and nucleotide sugar metabolism; Glyoxylate and dicarboxylate metabolism
